Thymidylate biosynthesis in Desulfomonile tiedjei DSM 6799

Genome GCF_000266945.1 (Thermodesulfobacteriota); 4 of 7 orthologous groups present.

- NrdD, Anaerobic ribonucleoside-triphosphate reductase (COG1328; EC 1.1.98.6): DESTI_RS06415 (WP_014809147.1, 729 aa)
- Dcd, dCTP deaminase (COG0717; EC 3.5.4.13): DESTI_RS01830 (WP_014808260.1, 154 aa), DESTI_RS15615 (WP_014810934.1, 170 aa), DESTI_RS29500 (WP_014812911.1, 272 aa)
- ThyA, Thymidylate synthase (COG0207; EC 2.1.1.45): DESTI_RS27885 (WP_014813271.1, 246 aa)
- Tmk, Thymidylate kinase (COG0125; EC 2.7.4.9): DESTI_RS18770 (WP_014811546.1, 207 aa)
Not found in this genome: Dut (COG0756), Dut2 (COG4508), ThyX (COG1351)
